L-phenylalanine biosynthesis in Pandoraea aquatica

Class: Amino-acid biosynthesis. Proteins placed by automatic annotation (unreviewed entries).

Sub-pathway: phenylpyruvate from prephenate
Step 1 of 1: prephenate dehydratase (EC 4.2.1.51); chorismate mutase (EC 5.4.99.5). Genes: pheA (PAQ31011_04329, A0A5E4Y6A9)
  prephenate + H(+) = 3-phenylpyruvate + CO2 + H2O [RHEA:21648]
  chorismate = prephenate [RHEA:13897]
